L-valine biosynthesis in Thioalkalivibrio halophilus

Class: Amino-acid biosynthesis. Proteins placed by automatic annotation (unreviewed entries).

Sub-pathway: L-valine from pyruvate
Step 1 of 4: acetolactate synthase (EC 2.2.1.6). Genes: B1A74_12985 (A0A1V2ZVA4), B1A74_12980 (A0A1V2ZW34)
  2 pyruvate + H(+) = (2S)-2-acetolactate + CO2 [RHEA:25249]
Step 2 of 4: ketol-acid reductoisomerase (NADP(+)) (EC 1.1.1.86); ketol-acid reductoisomerase [NAD(P)(+)] (EC 1.1.1.383). Genes: ilvC (B1A74_12975, A0A1V2ZV70)
  (2R)-2,3-dihydroxy-3-methylbutanoate + NADP(+) = (2S)-2-acetolactate + NADPH + H(+) [RHEA:22068]
  (2R,3R)-2,3-dihydroxy-3-methylpentanoate + NADP(+) = (S)-2-ethyl-2-hydroxy-3-oxobutanoate + NADPH + H(+) [RHEA:13493]
Step 3 of 4: dihydroxy-acid dehydratase (EC 4.2.1.9). Genes: ilvD (B1A74_12655, A0A1V2ZVQ9), ilvD (B1A74_01110, A0A1V3A206)
  (2R,3R)-2,3-dihydroxy-3-methylpentanoate = (S)-3-methyl-2-oxopentanoate + H2O [RHEA:27694]
  (2R)-2,3-dihydroxy-3-methylbutanoate = 3-methyl-2-oxobutanoate + H2O [RHEA:24809]
Step 4 of 4: branched-chain-amino-acid transaminase (EC 2.6.1.42). Genes: ilvE (B1A74_06380, A0A1V2ZYS4)
  L-isoleucine + 2-oxoglutarate = (S)-3-methyl-2-oxopentanoate + L-glutamate [RHEA:24801]
  L-leucine + 2-oxoglutarate = 4-methyl-2-oxopentanoate + L-glutamate [RHEA:18321]
  L-valine + 2-oxoglutarate = 3-methyl-2-oxobutanoate + L-glutamate [RHEA:24813]
